Organism: Glycine max
Source: MapMan bin assignment (PLAZA 5.0)

Genes assigned to this bin (1):
- LOC100780347 ((6-4)DNA photolyase)

MapMan bin: DNA damage response > photoreactivation > 6-4-type photolyase (UVR3)
Identifier: 14.9.1
Parent bin: DNA damage response > photoreactivation
